A KEGG organism pathway
Organism: Pseudomonas wadenswilerensis B21-022
The steps and any description are KEGG's general ones. This genome's genes are matched to them by orthology.
Only part of this genome's gene assignments is listed here.

## Reactions
  O-Phospho-4-hydroxy-L-threonine => 2-Amino-3-oxo-4-phosphonooxybutyrate. O-Phospho-4-hydroxy-L-threonine + NAD+ <=> 2-Amino-3-oxo-4-phosphonooxybutyrate + NADH + H+ (R05681, EC 1.1.1.262). Catalysed by 4-hydroxythreonine-4-phosphate dehydrogenase: pdxA (LOY45_24265).
  2-Amino-3-oxo-4-phosphonooxybutyrate => 3-Amino-2-oxopropyl phosphate. 2-Amino-3-oxo-4-phosphonooxybutyrate <=> 3-Amino-2-oxopropyl phosphate + CO2 (R07406, EC 1.1.1.262). Catalysed by 4-hydroxythreonine-4-phosphate dehydrogenase: pdxA.

This pathway is Vitamin B6 metabolism - Pseudomonas wadenswilerensis B21-022.
KEGG pathway pwd00750
Class: Metabolism > Metabolism of cofactors and vitamins
